MapMan bin: Vesicle trafficking > exocytic trafficking > Exocyst complex > component EXO70
Species: Lotus japonicus
Database: MapMan bin assignment (PLAZA 5.0)
Identifier: 22.5.1.1
Parent bin: Vesicle trafficking > exocytic trafficking > Exocyst complex

Genes assigned to this bin (20):
LjContig00141g0015443 LjContig00141g0001664 Lj1g0024211 Lj5g0020462 Lj3g0016826 Lj5g0025190 Lj5g0004981 Lj2g0003746 Lj3g0023732 Lj4g0010079 Lj1g0010440 LjContig00141g0023181 Lj2g0012559 LjContig00141g0009256 LjContig00141g0019613 Lj5g0017467 Lj3g0005975 LjContig00141g0005562 Lj3g0018556 Lj1g0025409
